Citric Acid Cycle in Methylosarcina fibrata AML C10
Subsystem of EMBL GEMs Methylosarcina fibrata AML C10, a genome-scale metabolic model of Methylosarcina fibrata AML C10. It holds 10 reactions and 17 genes.
The model file names no subsystems; reactions are grouped by the subsystem or pathway that their identifiers have in BiGG, VMH, KEGG or MetaCyc, so a group may be only a fragment of its pathway.

1. Oxoglutarate dehydrogenase (dihydrolipoamide S-succinyltransferase), EC 2.3.1.61
   CoA + S Succinyldihydrolipoamide → Succinyl-CoA + Dihydrolipoamide  (cytosol)
   Genes: WP_020564231.1

2. Succinyl-CoA synthetase (ADP-forming), EC 6.2.1.5
   ATP + CoA + Succinate ⇌ ADP + Phosphate + Succinyl-CoA  (cytosol)
   Genes: (WP_020561633.1 and WP_020561634.1) or (WP_020561633.1 and WP_020563160.1) or (WP_020561634.1 and WP_020563161.1) or (WP_020563160.1 and WP_020563161.1)

3. Fumarase, EC 4.2.1.2
   Fumarate + H2O ⇌ L-Malate  (cytosol)
   Genes: WP_020562130.1 or WP_020562911.1

4. Malate dehydrogenase, EC 1.1.1.37
   L-Malate + NAD+ ⇌ H+ + NADH + Oxaloacetate  (cytosol)
   Genes: WP_020561452.1 or WP_020562043.1 or WP_020563173.1

5. Citrate synthase, EC 2.3.3.3
   Acetyl-CoA + H2O + Oxaloacetate → Citrate + CoA + H+  (cytosol)
   Genes: WP_033411737.1

6. Aconitase, EC 4.2.1.3
   Citrate ⇌ Isocitrate  (cytosol)
   Genes: WP_020564919.1

7. Aconitase (half-reaction B, Isocitrate hydro-lyase), EC 4.2.1.3
   Cis-Aconitate + H2O ⇌ Isocitrate  (cytosol)
   Genes: WP_020562793.1 or WP_020564919.1

8. Isocitrate dehydrogenase (NADP), EC 1.1.1.42
   Isocitrate + NADP+ ⇌ 2-Oxoglutarate + CO2 + NADPH  (cytosol)
   Genes: WP_020563805.1

9. 2-Oxogluterate dehydrogenase, EC 2.3.1.61
   2-Oxoglutarate + CoA + NAD+ → CO2 + NADH + Succinyl-CoA  (cytosol)
   Genes: (WP_020562913.1 and WP_020564231.1 and WP_020564232.1) or (WP_020564230.1 and WP_020564231.1 and WP_020564232.1)

10. Aconitase (half-reaction A, Citrate hydro-lyase), EC 4.2.1.3
   Citrate ⇌ Cis-Aconitate + H2O  (cytosol)
   Genes: WP_020562793.1 or WP_020564919.1